# Steroid degradation - Agarivorans sp. OAG1
KEGG pathway agar00984
Organism: Agarivorans sp. OAG1 (Prokaryotes > Bacteria > other Gammaproteobacteria > Agarivorans)
Derived from the reference map by orthology, which does not show that the pathway is active here.
Class: Metabolism > Xenobiotics biodegradation and metabolism

Reactions
* 3-[(3aS,4S,5R,7aS)-5-Hydroxy-7a-methyl-1-oxooctahydro-1H-inden-4-yl]-3-oxopropanoyl-CoA => Acetyl-CoA + (3aS,4S,5R,7aS)-5-Hydroxy-7a-methyl-1-oxooctahydro-1H-indene-4-carboxyl-CoA. 3-[(3aS,4S,5R,7aS)-5-Hydroxy-7a-methyl-1-oxooctahydro-1H-inden-4-yl]-3-oxopropanoyl-CoA + CoA <=> (3aS,4S,5R,7aS)-5-Hydroxy-7a-methyl-1-oxooctahydro-1H-indene-4-carboxyl-CoA + Acetyl-CoA (R13479, EC 2.3.1.16). Catalysed by acetyl-CoA acyltransferase: fadA (OAG1_00180), fadI (OAG1_16560).
* 9-Carboxy-6-methyl-3,7-dioxononanoyl-CoA => Acetyl-CoA + 7-Carboxy-4-methyl-5-oxoheptanoyl-CoA. 9-Carboxy-6-methyl-3,7-dioxononanoyl-CoA + CoA <=> 7-Carboxy-4-methyl-5-oxoheptanoyl-CoA + Acetyl-CoA (R13483, EC 2.3.1.16). Catalysed by acetyl-CoA acyltransferase: fadA, fadI.
* 3,24-Dioxocholest-4-en-26-oyl-CoA => Propanoyl-CoA + 3-Oxochol-4-en-24-oyl-CoA. 3,24-Dioxocholest-4-en-26-oyl-CoA + CoA <=> 3-Oxochol-4-en-24-oyl-CoA + Propanoyl-CoA (R13467, EC 2.3.1.16). Catalysed by acetyl-CoA acyltransferase: fadA, fadI.
* 3,22-Dioxochol-4-en-24-oyl-CoA => Acetyl-CoA + 3-Oxopregnene-20-carboxyl-CoA. 3,22-Dioxochol-4-en-24-oyl-CoA + CoA <=> 3-Oxopregnene-20-carboxyl-CoA + Acetyl-CoA (R13471, EC 2.3.1.16). Catalysed by acetyl-CoA acyltransferase: fadA, fadI.
